# Solute transport > carrier-mediated transport > VIT family

Organism: Salvia bowleyana
Source: MapMan bin assignment (PLAZA 5.0)

Solute transport > carrier-mediated transport > VIT family > metal cation transporter (VIT) (2):
SalBow2G0350, SalBow3G1346

Solute transport > carrier-mediated transport > VIT family > metal cation transporter (MEB) (3):
- SalBow6G0081
- SalBow6G4008
- SalBow4G0609

Solute transport > carrier-mediated transport > VIT family > iron cation transporter (VTL) (8):
- SalBow5G0383
- SalBow5G1656
- SalBow5G1486
- SalBow5G3353
- SalBow5G2626
- SalBow5G3964
- SalBow7G1110
- SalBow6G4650

Identifier: 24.2.12
Parent bin: Solute transport > carrier-mediated transport
Child terms with annotated genes: Solute transport > carrier-mediated transport > VIT family > metal cation transporter (VIT) (2); Solute transport > carrier-mediated transport > VIT family > metal cation transporter (MEB) (3); Solute transport > carrier-mediated transport > VIT family > iron cation transporter (VTL) (8)
